Peptidoglycan biosynthesis in Lactobacillus sp.
Subsystem of Lactobacillus sp. Marseille-P3519 strain Marseille-P3519 (Tjmoutinho/Lactobacillus), a genome-scale metabolic model of Lactobacillus sp.. It holds 7 reactions and 4 genes.
The model file names no subsystems; reactions are grouped by the subsystem or pathway that their identifiers have in BiGG, VMH, KEGG or MetaCyc, so a group may be only a fragment of its pathway.

1. UDP-N-acetylmuramoyl-L-alanyl-D-glutamate:L-lysine gamma-ligase (ADP-forming) (rxn02009_c), EC 6.3.2.7
   ATP + L-Lysine + UDP-N-acetylmuramoyl-L-alanyl-D-glutamate ⇌ ADP + Phosphate + H+ + UDP-N-acetylmuramoyl-L-alanyl-D-glutamyl-L-lysine  (cytosol)
   Genes: 1926284_._3_._peg_._1522

2. Undecaprenyl-diphosphate phosphohydrolase (rxn03901_c), EC 3.6.1.27
   H2O + Bactoprenyl diphosphate → Phosphate + 2 H+ + Undecaprenylphosphate  (cytosol)

3. UDPMurAc(oyl-L-Ala-D-gamma-Glu-L-Lys-D-Ala-D-Ala):undecaprenyl-phosphate phospho-N-acetylmuramoyl-pentapeptide-transferase (rxn03903_c), EC 2.7.8.13
   Undecaprenylphosphate + UDPMurAc(oyl-L-Ala-D-gamma-Glu-L-Lys-D-Ala-D-Ala) ⇌ UMP + MurAc(oyl-L-Ala-D-gamma-Glu-L-Lys-D-Ala-D-Ala)-diphospho- undecaprenol  (cytosol)
   Genes: 1926284_._3_._peg_._1409

4. UDP-N-acetylmuramoyl-L-alanyl-gamma-D-glutamyl-meso-2,6-diaminopimeloyl-D-alanyl-D-alanine:undecaprenyl-phosphate phospho-N-acetylmuramoyl-pentapeptide-transferase (rxn03904_c), EC 2.7.8.13
   Undecaprenylphosphate + UDP-N-acetylmuramoyl-L-alanyl-D-glutamyl-6-carboxy-L-lysyl-D-alanyl- D-alanine ⇌ UMP + Undecaprenyl-diphospho-N-acetylmuramoyl-L-alanyl-D-glutamyl-meso-2-6-diaminopimeloyl-D-alanyl-D-alanine  (cytosol)
   Genes: 1926284_._3_._peg_._1409

5. UDP-N-acetyl-D-glucosamine:undecaprenyl-diphospho-N-acetylmuramoyl-L-alanyl-gamma-D-glutamyl-meso-2,6-diaminopimeloyl-D-alanyl-D-alanine 4-beta-N-acetylglucosaminlytransferase (rxn03408_c), EC 2.4.1.227
   UDP-N-acetylglucosamine + Undecaprenyl-diphospho-N-acetylmuramoyl-L-alanyl-D-glutamyl-meso-2-6-diaminopimeloyl-D-alanyl-D-alanine ⇌ UDP + Undecaprenyl-diphospho-N-acetylmuramoyl--N-acetylglucosamine-L-ala-D-glu-meso-2-6-diaminopimeloyl-D-ala-D-ala  (cytosol)
   Genes: 1926284_._3_._peg_._1407

6. UDP-N-acetyl-D-glucosamine:N-acetyl-alpha-D-muramyl(oyl-L-Ala-gamma-D-Glu-L-Lys-D-Ala-D-Ala)-diphosphoundecaprenol 4-beta-N-acetylglucosaminlytransferase (rxn03933_c), EC 2.4.1.227
   UDP-N-acetylglucosamine + MurAc(oyl-L-Ala-D-gamma-Glu-L-Lys-D-Ala-D-Ala)-diphospho- undecaprenol ⇌ UDP + Undecaprenyl-diphospho-N-acetylmuramoyl-(N-acetylglucosamine)-L-alanyl-gamma-D-glutamyl-L-lysyl-D-alanyl-D-alanine  (cytosol)
   Genes: 1926284_._3_._peg_._1407

7. Undecaprenyl-diphospho-N-acetylmuramoyl-(N-acetylglucosamine)-L-alanyl-gamma-D-glutamyl-L-lysyl-D-alanyl-D-alanine:ammonia ligase (ADP-forming) (rxn03407_c), EC 6.3.5.-
   ATP + NH3 + Undecaprenyl-diphospho-N-acetylmuramoyl-(N-acetylglucosamine)-L-alanyl-gamma-D-glutamyl-L-lysyl-D-alanyl-D-alanine → ADP + Phosphate + H+ + Undecaprenyl-diphospho-N-acetylmuramoyl-(N-acetylglucosamine)-L-alanyl-D-isoglutaminyl-L-lysyl-D-alanyl-D-alanine  (cytosol)
   Genes: 1926284_._3_._peg_._1529